UMP biosynthesis via de novo pathway in Zunongwangia mangrovi

Class: Pyrimidine metabolism. Proteins placed by automatic annotation (unreviewed entries).

Sub-pathway: (S)-dihydroorotate from bicarbonate
Step 1 of 3: carbamoyl-phosphate synthase (glutamine-hydrolyzing) (EC 6.3.5.5); glutaminase (EC 3.5.1.2). Genes: carA (SAMN04487907_105153, A0A1I1JYX7)
  hydrogencarbonate + L-glutamine + 2 ATP + H2O = carbamoyl phosphate + L-glutamate + 2 ADP + phosphate + 2 H(+) [RHEA:18633]
  L-glutamine + H2O = L-glutamate + NH4(+) [RHEA:15889]
Step 2 of 3: aspartate carbamoyltransferase (EC 2.1.3.2). Genes: pyrB (SAMN04487907_10967, A0A1I1M6G4)
  carbamoyl phosphate + L-aspartate = N-carbamoyl-L-aspartate + phosphate + H(+) [RHEA:20013]

Sub-pathway: orotate from (S)-dihydroorotate (quinone route)
Step 1 of 1: dihydroorotate dehydrogenase (quinone) (EC 1.3.5.2). Genes: pyrD (SAMN04487907_10672, A0A1I1KMC1)
  (S)-dihydroorotate + a quinone = orotate + a quinol [RHEA:30187]

Sub-pathway: UMP from orotate
Step 1 of 2: orotate phosphoribosyltransferase (EC 2.4.2.10). Genes: pyrE (SAMN04487907_10536, A0A1I1JSE8)
  orotidine 5'-phosphate + diphosphate = orotate + 5-phospho-alpha-D-ribose 1-diphosphate [RHEA:10380]
Step 2 of 2: orotidine-5'-phosphate decarboxylase (EC 4.1.1.23). Genes: SAMN04487907_10339 (A0A1I1HGL2)
  orotidine 5'-phosphate + H(+) = UMP + CO2 [RHEA:11596]
